One subsystem of EMBL GEMs Corynebacterium simulans PES1, a genome-scale metabolic model of Corynebacterium simulans PES1: 5 reactions and 4 genes.
The model file names no subsystems; reactions are grouped by the subsystem or pathway that their identifiers have in BiGG, VMH, KEGG or MetaCyc, so a group may be only a fragment of its pathway.

1. Fatty acid  CoA ligase  hexadecanoate, EC 6.2.1.3
   ATP + Coenzyme A + Hexadecanoate (n-C16:0) -> AMP + Palmitoyl-CoA (n-C16:0CoA) + Diphosphate  (cytosol)
   Genes: WP_062036049.1 or WP_062036055.1 or WP_062036110.1 or WP_082787685.1

2. Fatty acid  CoA ligase  hexadecenoate
   ATP + Coenzyme A + Hexadecenoate (n-C16:1) -> AMP + Hexadecenoyl-CoA (n-C16:1CoA) + Diphosphate  (cytosol)
   Genes: WP_062036049.1 or WP_062036055.1 or WP_062036110.1 or WP_082787685.1

3. Fatty acid  CoA ligase  octadecanoate, EC 6.2.1.3
   ATP + Coenzyme A + Octadecanoate (n-C18:0) -> AMP + Diphosphate + Stearoyl-CoA (n-C18:0CoA)  (cytosol)
   Genes: WP_082787685.1

4. Fatty acid  CoA ligase  octadecenoate
   ATP + Coenzyme A + Octadecenoate (n-C18:1) -> AMP + Octadecenoyl-CoA (n-C18:1CoA) + Diphosphate  (cytosol)
   Genes: WP_062036049.1 or WP_062036055.1 or WP_062036110.1 or WP_082787685.1

5. Fatty-acid--CoA ligase (octanoate), EC 6.2.1.3
   ATP + Coenzyme A + Octanoate (n-C8:0) -> AMP + Octanoyl-CoA (n-C8:0CoA) + Diphosphate  (cytosol)

Subsystem: Fatty acid activation